ADP-L-glycero-beta-D-manno-heptose biosynthesis in Burkholderia territorii

Class: Nucleotide-sugar biosynthesis. Proteins placed by automatic annotation (unreviewed entries).

Sub-pathway: ADP-L-glycero-beta-D-manno-heptose from D-glycero-beta-D-manno-heptose 7-phosphate
Step 4 of 4: ADP-glyceromanno-heptose 6-epimerase (EC 5.1.3.20). Genes: hldD (WT27_18355, A0A106NJN7)
  ADP-D-glycero-beta-D-manno-heptose = ADP-L-glycero-beta-D-manno-heptose [RHEA:17577]
